One subsystem of EMBL GEMs Actinomadura atramentaria DSM 43919 SF2197, a genome-scale metabolic model of Actinomadura atramentaria DSM 43919 SF2197: 12 reactions and 8 genes.
The model file names no subsystems; reactions are grouped by the subsystem or pathway that their identifiers have in BiGG, VMH, KEGG or MetaCyc, so a group may be only a fragment of its pathway.

1. Agmatine deaminase, EC 3.5.3.12
   Agmatine + H2O => H+ + Ammonium + N-Carbamoylputrescine  (cytosol)

2. N-carbamoylputrescine amidohydrolase
   2 H+ + 2 H2O + N-Carbamoylputrescine => Bicarbonate + Ammonium + Putrescine  (cytosol)
   Genes: WP_019630178.1

3. Allantoinase, EC 3.5.2.5
   Allantoin + H2O => Allantoate + H+  (cytosol)
   Genes: WP_019633156.1

4. Carbamate kinase, EC 2.7.2.2
   ATP + CO2 + Ammonium <=> ADP + Carbamoyl phosphate + 2 H+  (cytosol)
   Genes: WP_019633765.1

5. GLYCL 2, EC 2.1.2.10
   CO2 + 5,10-Methylenetetrahydrofolate + NADH + Ammonium => Glycine + NAD+ + 5,6,7,8-Tetrahydrofolate  (cytosol)
   Genes: WP_019629457.1

6. Carboxylic acid dissociation
   CO2 + H2O <=> Carbonic acid  (cytosol)
   Genes: WP_019633005.1 or WP_019633006.1

7. Nitric oxide dioxygenase, EC 1.14.12.17
   NADH + 2 Nitric oxide + 2 O2 => H+ + NAD+ + 2 Nitrate  (cytosol)
   Genes: WP_019631677.1

8. Ferredoxin-nitrate reductase, EC 1.7.7.2
   2 H+ + Nitrate + 2 Reduced ferredoxin => H2O + Nitrite + 2 Oxidized ferredoxin  (cytosol)
   Genes: WP_019633542.1

9. Nitric oxide dioxygenase, EC 1.14.12.17
   NADPH + 2 Nitric oxide + 2 O2 => H+ + NADP+ + 2 Nitrate  (cytosol)
   Genes: WP_019631677.1

10. Nitrite Reductase (Ubiquinole-8, periplasm)
   3 Ubiquinol-8 [cytosol] + 2 H+ [periplasm] + Nitrite [periplasm] => 3 Ubiquinone-8 [cytosol] + 2 H2O [periplasm] + Ammonium [periplasm]

11. Nitrite Reductase (Menaquinole-8, periplasm)
   3 Menaquinol 8 [cytosol] + 2 H+ [periplasm] + Nitrite [periplasm] => 3 Menaquinone 8 [cytosol] + 2 H2O [periplasm] + Ammonium [periplasm]

12. Ureidoglycolate hydrolase, EC 3.5.3.19
   2 H+ + H2O + (-)-Ureidoglycolate => CO2 + Glyoxylate + 2 Ammonium  (cytosol)

Genes: WP_019633156.1, WP_019633765.1, WP_019630178.1, WP_019629457.1, WP_019633005.1, WP_019633006.1, WP_019633542.1, WP_019631677.1

Subsystem: Nitrogen metabolism